# D-Amino acid metabolism - Chromobacterium rhizoryzae
KEGG pathway crz00470
Organism: Chromobacterium rhizoryzae (Prokaryotes > Bacteria > Betaproteobacteria > Chromobacterium)
Projected from a reference pathway through KEGG orthologs, so not all of it need apply to this organism.
Class: Metabolism > Metabolism of other amino acids

[Reactions]
  Hydroxyproline <=> cis-4-Hydroxy-D-proline (R03296, EC 5.1.1.8). Catalysed by 4-hydroxyproline epimerase: D1345_06000.
  L-Arginine <=> D-Arginine (R00567, EC 5.1.1.10). Catalysed by amino-acid racemase: D1345_22820.
  L-Alanine <=> D-Alanine (R00401, EC 5.1.1.1). Catalysed by alanine racemase: alr (D1345_18880), alr (D1345_15970).
  D-Alanine => D-Alanyl-D-alanine. ATP + 2 D-Alanine <=> ADP + Orthophosphate + D-Alanyl-D-alanine (R01150, EC 6.3.2.4). Catalysed by D-alanine-D-alanine ligase: D1345_01275.
  L-Aspartate <=> D-Aspartate (R00491, EC 5.1.1.13). Catalysed by aspartate racemase: D1345_07080.
  L-Glutamine <=> D-Glutamine (R00579, EC 5.1.1.10). Catalysed by amino-acid racemase: D1345_22820.
  D-Glutamine => D-Glutamate. D-Glutamine + H2O <=> D-Glutamate + Ammonia (R01579, EC 3.5.1.2). Catalysed by glutaminase: D1345_02105.
  D-Glutamate => UDP-N-acetylmuramoyl-L-alanyl-D-glutamate. ATP + UDP-N-acetylmuramoyl-L-alanine + D-Glutamate <=> ADP + Orthophosphate + UDP-N-acetylmuramoyl-L-alanyl-D-glutamate (R02783, EC 6.3.2.9). Catalysed by UDP-N-acetylmuramoylalanine--D-glutamate ligase: D1345_01255.
  L-Glutamate <=> D-Glutamate (R00260, EC 5.1.1.3). Catalysed by glutamate racemase: murI (D1345_17420).
  L-Serine <=> D-Serine (R00589, EC 5.1.1.10). Catalysed by amino-acid racemase: D1345_22820.
  D-Serine <=> Pyruvate. D-Serine <=> Pyruvate + Ammonia (R00221, EC 4.3.1.18). Catalysed by D-serine dehydratase: dsdA (D1345_01315).
  L-Ornithine <=> D-Ornithine (R00672, EC 5.1.1.10). Catalysed by amino-acid racemase: D1345_22820.
  D-Phenylalanine => Phenylpyruvate. D-Phenylalanine + H2O + Quinone <=> Phenylpyruvate + Ammonia + Hydroquinone (R01374, EC 1.4.5.1). Catalysed by D-amino-acid dehydrogenase: D1345_11850, D1345_15975, D1345_03565.
  L-Cysteine <=> D-Cysteine (R00903, EC 5.1.1.10). Catalysed by amino-acid racemase: D1345_22820.
  LL-2,6-Diaminoheptanedioate <=> meso-2,6-Diaminoheptanedioate (R02735, EC 5.1.1.7). Catalysed by diaminopimelate epimerase: D1345_08570.
  meso-2,6-Diaminoheptanedioate => L-Lysine. meso-2,6-Diaminoheptanedioate <=> L-Lysine + CO2 (R00451, EC 4.1.1.20). Catalysed by diaminopimelate decarboxylase: D1345_18680.
  L-Lysine <=> D-Lysine (R00460, EC 5.1.1.10). Catalysed by amino-acid racemase: D1345_22820.
